Acetyl-CoA biosynthesis in Tumebacillus permanentifrigoris

Class: Metabolic intermediate biosynthesis. Proteins placed by automatic annotation (unreviewed entries).

Sub-pathway: acetyl-CoA from acetate
Step 1 of 2: acetate kinase (EC 2.7.2.1). Genes: ackA (C7459_108131, A0A316DB30), ackA (C7459_103130, A0A316DG95)
  acetate + ATP = acetyl phosphate + ADP [RHEA:11352]
